# Vesicle trafficking > post-Golgi trafficking > vesicle tethering > RAB-GTPase membrane association > RAB-GTPase GDP-dissociation inhibitor (RAB-GDI)

Organism: Selaginella moellendorffii
Source: MapMan bin assignment (PLAZA 5.0)

Genes assigned to this bin (1):
- SMO339G0043

Identifier: 22.3.4.4.2
Parent bin: Vesicle trafficking > post-Golgi trafficking > vesicle tethering > RAB-GTPase membrane association
